MapMan bin: RNA processing > pre-mRNA splicing > U1/U2/U4/U5-associated Sm accessory ribonucleoprotein complex > component Sm-D1
Species: Elaeis guineensis
Database: MapMan bin assignment (PLAZA 5.0)
Identifier: 16.2.2.2
Parent bin: RNA processing > pre-mRNA splicing > U1/U2/U4/U5-associated Sm accessory ribonucleoprotein complex

Genes assigned to this bin (3):
- p5.00_sc00012_p0006
- p5.00_sc00019_p0010
- p5.00_sc00087_p0009
